Organism: Salipaludibacillus aurantiacus. Proteins placed by automatic annotation (unreviewed entries).

Other members. Genes: SAMN05518684_11851 (A0A1H9WN60)

Pathway: acetoin degradation (ketone degradation) in Salipaludibacillus aurantiacus.
